Organism: Azospirillum thermophilum. Proteins placed by automatic annotation (unreviewed entries).

Sub-pathway: glutathione from L-cysteine and L-glutamate
Step 2 of 2: glutathione synthase (EC 6.3.2.3). Genes: gshB (DEW08_06125, A0A2S2CN49)
  gamma-L-glutamyl-L-cysteine + glycine + ATP = glutathione + ADP + phosphate + H(+) [RHEA:13557]

Pathway: glutathione biosynthesis (sulfur metabolism) in Azospirillum thermophilum.
